# Fabry Disease (SMP0120809, PW122070)

Organism: Rattus norvegicus
Category: Metabolite Pathway / Disease

## Summary
Fabry disease, also called Anderson-Fabry disease is an X-linked inherited condition that begins in childhood. The symptoms are caused by the buildup of a substance called globotriaosylceramide in cells in the body, due to a mutation in the GLA gene, that causes a malfunction in the production of an enzyme called alpha-galactosidase A, which, when functioning properly, breaks down globotriaosylceramide. The symptoms include angiokeratomas, tinnitus, episodes of pain in the hands and feet and corneal opacity. This condition can also lead to severe complications such as heart attack, stroke and kidney damage.

## Proteins
Alkaline ceramidase 3 (Acer3, F1M6P3); Arylsulfatase G (Arsg, Q32KJ9); Sialidase-3 (Neu3, Q497C0); Alkaline ceramidase (Acer1, M0R603); Phosphatidylcholine:ceramide cholinephosphotransferase 1 (Sgms1, Q7TSX5); Ectonucleotide pyrophosphatase/phosphodiesterase family member 7 (Enpp7, Q5EZ72); 2-hydroxyacylsphingosine 1-beta-galactosyltransferase (Ugt8, Q09426); Galactosylceramidase (Galc, Q5YKG1); Glucosylceramidase (Gba1, B2RYC9); Galactose-3-O-sulfotransferase 1 (Gal3st1, Q5PQK7); Ceramide glucosyltransferase (Ugcg, O55149); Beta-1,4-galactosyltransferase 6 (B4galt6, O88419); Dehydrogenase/reductase SDR family member 7B (Dhrs7b, A4GWE3); Sphingosine kinase 1 (Sphk1, Q642F6); Alpha-N-acetylgalactosaminidase (Naga, Q66H12); Sphingosine-1-phosphate phosphatase 1 (Sgpp1, Q99P55); Sphingosine-1-phosphate lyase 1 (Sgpl1, Q8CHN6); Sphingolipid delta(4)-desaturase/C4-monooxygenase DES2 (Degs2, Q564G3); Phospholipid phosphatase 1 (Plpp1, Q8K594); 5-aminolevulinate synthase, nonspecific, mitochondrial (Alas1, Q6P782)

## Metabolites
3-Dehydrosphinganine; 3-O-Sulfogalactosylceramide (d18:1/24:0); Adenosine 3',5'-diphosphate; Adenosine diphosphate; Adenosine triphosphate; Carbon dioxide; CerP(d18:1/18:0); Ceramide (d18:1/18:0); D-Galactose; D-Glucose; Dihydroceramide; Galabiosylceramide (d18:1/22:0); Galabiosylceramide-sulfate; Galactosylceramide (d18:1/16:0); Galactosylglycerol; Glucosylceramide; L-Serine; Lactosylceramide (d18:1/12:0); N-acetylneuraminyl-Galactosylceramide; NADP; NADPH; O-Phosphoethanolamine; PC(15:0/18:2(9Z,12Z)); Palmitaldehyde; Palmityl-CoA; Phosphate; Phosphoadenosine phosphosulfate; Phosphorylcholine; SM(d18:1/18:0); Sphinganine; Sphinganine 1-phosphate; Sphingosine; Sphingosine 1-phosphate; Sulfate; Uridine 5'-diphosphate; Uridine diphosphate glucose; Water

## Reactions and transport
1. Dihydroceramide => Ceramide (d18:1/18:0); catalyst: Sphingolipid delta(4)-desaturase/C4-monooxygenase DES2 (Degs2); in Endoplasmic Reticulum Membrane
2. Water + Ceramide (d18:1/18:0) => Sphingosine; catalyst: Alkaline ceramidase (Acer1); EC 3.5.1.23; in Endoplasmic Reticulum Membrane
3. Sphingosine + Adenosine triphosphate => Sphingosine 1-phosphate + Adenosine diphosphate; catalyst: Sphingosine kinase 1 (Sphk1); EC 2.7.1.91; in Endoplasmic Reticulum Membrane
4. Sphingosine 1-phosphate => Palmitaldehyde + O-Phosphoethanolamine; catalyst: Sphingosine-1-phosphate lyase 1 (Sgpl1); EC 4.1.2.27; in Endoplasmic Reticulum Membrane
5. Sphingosine 1-phosphate + Adenosine diphosphate => Sphingosine + Adenosine triphosphate; catalyst: Sphingosine-1-phosphate phosphatase 1 (Sgpp1); EC 3.1.3.-; in Endoplasmic Reticulum Membrane
6. Phosphate + Sphingosine => Sphingosine 1-phosphate + Water; catalyst: Phospholipid phosphatase 1 (Plpp1); EC 3.1.3.4; in Cell Membrane
7. Adenosine triphosphate + Ceramide (d18:1/18:0) => Adenosine diphosphate + CerP(d18:1/18:0); catalyst: Sphingosine kinase 1 (Sphk1); EC 2.7.1.138; in Cell Membrane
8. CerP(d18:1/18:0) + Water => Phosphate + Ceramide (d18:1/18:0); catalyst: Phospholipid phosphatase 1 (Plpp1); EC 3.1.3.4; in Cell Membrane
9. Ceramide (d18:1/18:0) => CerP(d18:1/18:0); catalyst: Sphingosine-1-phosphate phosphatase 1 (Sgpp1); EC 3.1.3.-; in Endoplasmic Reticulum Membrane
10. Ceramide (d18:1/18:0) + PC(15:0/18:2(9Z,12Z)) => SM(d18:1/18:0) + Galactosylglycerol; catalyst: Phosphatidylcholine:ceramide cholinephosphotransferase 1 (Sgms1); EC 2.7.8.27; in Golgi apparatus
11. Water + SM(d18:1/18:0) => Ceramide (d18:1/18:0) + Phosphorylcholine; catalyst: Ectonucleotide pyrophosphatase/phosphodiesterase family member 7 (Enpp7); EC 3.1.4.12; in Golgi apparatus
12. Ceramide (d18:1/18:0) => Galactosylceramide (d18:1/16:0); catalyst: 2-hydroxyacylsphingosine 1-beta-galactosyltransferase (Ugt8); EC 2.4.1.45; in Endoplasmic Reticulum Membrane
13. Galactosylceramide (d18:1/16:0) => Ceramide (d18:1/18:0); catalyst: Galactosylceramidase (Galc); EC 3.2.1.46; in Lysosome
14. Ceramide (d18:1/18:0) + Uridine diphosphate glucose => Uridine 5'-diphosphate + Glucosylceramide; catalyst: Ceramide glucosyltransferase (Ugcg); EC 2.4.1.80; in Endoplasmic Reticulum Membrane
15. Water + Glucosylceramide => D-Glucose + Ceramide (d18:1/18:0); catalyst: Glucosylceramidase (Gba1); EC 3.2.1.45; in Lysosome
16. Glucosylceramide + Uridine diphosphate glucose => Uridine 5'-diphosphate + Lactosylceramide (d18:1/12:0); catalyst: Beta-1,4-galactosyltransferase 6 (B4galt6); in Golgi apparatus
17. Lactosylceramide (d18:1/12:0) => Glucosylceramide; EC 3.2.1.23; in Cytosol
18. Galactosylceramide (d18:1/16:0) + Phosphoadenosine phosphosulfate => Adenosine 3',5'-diphosphate + 3-O-Sulfogalactosylceramide (d18:1/24:0); catalyst: Galactose-3-O-sulfotransferase 1 (Gal3st1); EC 2.8.2.11; in Golgi apparatus
19. Water + 3-O-Sulfogalactosylceramide (d18:1/24:0) => Sulfate + Galactosylceramide (d18:1/16:0); catalyst: Arylsulfatase G (Arsg); EC 3.1.6.8; in Lysosome
20. Galactosylceramide (d18:1/16:0) => N-acetylneuraminyl-Galactosylceramide; catalyst: Sialidase-3 (Neu3); EC 3.2.1.18; in Endoplasmic Reticulum
21. Palmityl-CoA + L-Serine => 3-Dehydrosphinganine + Carbon dioxide; catalyst: 5-aminolevulinate synthase, nonspecific, mitochondrial (Alas1); EC 2.3.1.50; in Cytosol
22. Galabiosylceramide (d18:1/22:0) => D-Galactose + Galactosylceramide (d18:1/16:0); catalyst: Alpha-N-acetylgalactosaminidase (Naga); EC 3.2.1.22; in Lysosome
23. Galabiosylceramide (d18:1/22:0) + Phosphoadenosine phosphosulfate => Adenosine 3',5'-diphosphate + Galabiosylceramide-sulfate; catalyst: Galactose-3-O-sulfotransferase 1 (Gal3st1); EC 2.8.2.11; in Golgi apparatus
24. Dihydroceramide => Sphinganine; catalyst: Alkaline ceramidase 3 (Acer3); EC 3.5.1.-; in Cytosol
25. Sphinganine + NADPH => 3-Dehydrosphinganine + NADP; catalyst: Dehydrogenase/reductase SDR family member 7B (Dhrs7b); EC 1.1.1.102; in Cytosol
26. Sphinganine + Adenosine triphosphate => Adenosine diphosphate + Sphinganine 1-phosphate; catalyst: Sphingosine kinase 1 (Sphk1); EC 2.7.1.91; in Cytosol
27. Sphinganine 1-phosphate + Adenosine diphosphate => Adenosine triphosphate + Sphinganine; catalyst: Sphingosine-1-phosphate phosphatase 1 (Sgpp1); EC 3.1.3.-; in Endoplasmic Reticulum
28. Sphinganine 1-phosphate + Water => Phosphate + Sphinganine; catalyst: Phospholipid phosphatase 1 (Plpp1); EC 3.1.3.4; in Cell Membrane
29. Sphinganine 1-phosphate => Palmitaldehyde + O-Phosphoethanolamine; catalyst: Sphingosine-1-phosphate lyase 1 (Sgpl1); EC 4.1.2.27; in Endoplasmic Reticulum Membrane

## Linked pathways
Glycine and Serine Metabolism (SMP0000004) via L-Serine

## References
PMID 20301469, PMID 24094090, PMID 11560121, PMID 15489334, PMID 16118219, PMID 10359651, PMID 11704545, PMID 8663293, PMID 15057822, PMID 15632090